A KEGG organism pathway
Organism: Phalacrocorax carbo (great cormorant) (Eukaryotes > Animals > Birds > other Neoaves)
Projected from a reference pathway through KEGG orthologs, so not all of it need apply to this organism.

Interactions and regulation (reference wiring, genes placed by orthology):
  PAN2 binds PAN3.
  PABPC4/PABPC1L binds BTG1 group (BTG1, BTG2, BTG4, TOB1, TOB2).
  PABPC4/PABPC1L activates PAN3 by binding.
  PABPC4/PABPC1L activates CNOT7/CNOT8.

Genes:
  DCPS (104040971): m7GpppX diphosphatase [K12584; EC 3.6.1.59]
  EXOSC1 (104046929): exosome complex component CSL4 [K07573]
  EXOSC2 (104047444): exosome complex component RRP4 [K03679]
  EXOSC3 (104049320): exosome complex component RRP40 [K03681]
  EXOSC8 (104050962): exosome complex component RRP43 [K12586]
  EXOSC7 (104052847): exosome complex component RRP42 [K12589]
  EXOSC9 (104043806): exosome complex component RRP45 [K03678]
  DIS3 (104051302): exosome complex exonuclease RRP44 [K12585; EC 3.1.13.-]
  EXOSC10 (104039636): exosome component 10 [K12591; EC 3.1.13.-]
  C1D (104051316): nuclear nucleic acid-binding protein C1D [K12592]
  MPHOSPH6 (104045892): M-phase phosphoprotein 6 [K12593]
  DIS3L (104039406): DIS3-like exonuclease 1 [K18681; EC 3.1.13.-]
  TENT4B (104047742): non-canonical poly(A) RNA polymerase PAPD5 [K03514; EC 2.7.7.19]
  TENT4A (104050911): non-canonical poly(A) RNA polymerase PAPD7 [K03514; EC 2.7.7.19]
  MTREX (104051218): superkiller viralicidic activity 2-like 2 [K12598; EC 5.6.2.6]
  SKIC3 (104043959): LOW QUALITY PROTEIN: tetratricopeptide repeat protein 37-like [K12600]
  SKIC8 (104044114): WD repeat-containing protein 61 isoform X1 [K12602]
  CNOT6L (104047820): CCR4-NOT transcription complex subunit 6-like isoform X1 [K12603; EC 3.1.13.4]
  CNOT6 (104051943): CCR4-NOT transcription complex subunit 6 [K12603; EC 3.1.13.4]
  CNOT2 (104051744): CCR4-NOT transcription complex subunit 2 [K12605]
  CNOT4 (104042943): CCR4-NOT transcription complex subunit 4 isoform X1 [K10643; EC 2.3.2.27]
  CNOT7 (104045361): CCR4-NOT transcription complex subunit 7 [K12581]
  CNOT8 (104052098): CCR4-NOT transcription complex subunit 8 isoform X1 [K12581]
  CNOT9 (104047077): cell differentiation protein RCD1 homolog [K12606]
  CNOT10 (104049166): CCR4-NOT transcription complex subunit 10 [K12607]
  DHX36 (104049491): ATP-dependent RNA helicase DHX36 [K14442; EC 5.6.2.6]
  PARN (104050808): poly(A)-specific ribonuclease PARN [K01148; EC 3.1.13.4]
  PNLDC1 (104051430): poly(A)-specific ribonuclease PARN-like domain-containing protein 1 [K01148; EC 3.1.13.4]
  BTG1 (104043212): protein BTG1 [K14443]
  BTG2 (104044496): protein BTG2 [K14443]
  BTG4 (104051441): protein BTG4 [K14443]
  TOB1 (104051467): protein Tob1 [K14443]
  TOB2 (104052982): protein Tob2 [K14443]
  PABPC4 (104042548): polyadenylate-binding protein 3 [K13126]
  PABPC1L (104053501): polyadenylate-binding protein 1-like [K13126]
  PAN2 (104042970): PAB-dependent poly(A)-specific ribonuclease subunit PAN2 [K12571; EC 3.1.13.4]
  PAN3 (104049109): PAB-dependent poly(A)-specific ribonuclease subunit PAN3 isoform X1 [K12572]
  DCP1A (104044988): mRNA-decapping enzyme 1A [K12610; EC 3.-.-.-]
  DCP1B (104049587): mRNA-decapping enzyme 1B [K12611; EC 3.-.-.-]
  DCP2 (104041507): m7GpppN-mRNA hydrolase [K12613; EC 3.6.1.62]
  DDX6 (104046864): probable ATP-dependent RNA helicase DDX6 [K12614; EC 5.6.2.7]
  EDC3 (104046702): enhancer of mRNA-decapping protein 3 [K12615]
  EDC4 (104041952): enhancer of mRNA-decapping protein 4-like [K12616]
  XRN1 (104044680): 5'-3' exoribonuclease 1 [K12618; EC 3.1.13.-]
  XRN2 (104042053): 5'-3' exoribonuclease 2 [K12619; EC 3.1.13.-]
  LSM3 (104052388): U6 snRNA-associated Sm-like protein LSm3 [K12622]
  LSM4 (104045457): U6 snRNA-associated Sm-like protein LSm4 [K12623]
  LSM5 (104041644): U6 snRNA-associated Sm-like protein LSm5 [K12624]
  LSM6 (104041616): U6 snRNA-associated Sm-like protein LSm6 [K12625]
  LSM7 (104040553): U6 snRNA-associated Sm-like protein LSm7 [K12626]
  LSM8 (104040772): LSM8 homolog, U6 small nuclear RNA associated [K12627]
  ENO2 (104039998): gamma-enolase isoform X1 [K01689; EC 4.2.1.11]
  ENO1 (104052549): alpha-enolase isoform X1 [K01689; EC 4.2.1.11]
  PNPT1 (104042767): polyribonucleotide nucleotidyltransferase 1, mitochondrial [K00962; EC 2.7.7.8]
  PFKP (104046013): LOW QUALITY PROTEIN: ATP-dependent 6-phosphofructokinase, platelet type-like [K00850; EC 2.7.1.11]
  HSPA9 (104040223): stress-70 protein, mitochondrial [K04043]
  HSPD1 (104043554): 60 kDa heat shock protein, mitochondrial [K04077; EC 5.6.1.7]

This pathway is RNA degradation - Phalacrocorax carbo (great cormorant).
KEGG pathway pcao03018
Class: Genetic Information Processing > Folding, sorting and degradation

The correct processing, quality control and turnover of cellular RNA molecules are critical to many aspects in the expression of genetic information. In eukaryotes, two major pathways of mRNA decay exist and both pathways are initiated by poly(A) shortening of the mRNA. In the 5' to 3' pathway, this is followed by decapping which then permits the 5' to 3' exonucleolytic degradation of transcripts. In the 3' to 5' pathway, the exosome, a large multisubunit complex, plays a key role. The exosome exists in archaeal cells, too. In bacteria, endoribonuclease E, a key enzyme involved in RNA decay and processing, organizes a protein complex called degradosome. RNase E or R interacts with the phosphate-dependent exoribonuclease polynucleotide phosphorylase, DEAD-box helicases, and additional factors in the RNA-degrading complex.

Related pathways:
  mRNA surveillance pathway
